L-methionine biosynthesis via de novo pathway in Ideonella livida

Class: Amino-acid biosynthesis. Proteins placed by automatic annotation (unreviewed entries).

Sub-pathway: L-homoserine from L-aspartate
Step 1 of 3: aspartate kinase (EC 2.7.2.4). Genes: G3A44_05410 (A0A7C9PFI7)
  L-aspartate + ATP = 4-phospho-L-aspartate + ADP [RHEA:23776]
Step 2 of 3: aspartate-semialdehyde dehydrogenase (EC 1.2.1.11). Genes: asd (G3A44_13130, A0A7C9PIP8)
  L-aspartate 4-semialdehyde + phosphate + NADP(+) = 4-phospho-L-aspartate + NADPH + H(+) [RHEA:24284]

Sub-pathway: L-methionine from L-homocysteine (MetH route)
Step 1 of 1: methionine synthase (EC 2.1.1.13). Genes: metH (G3A44_12175, A0A7C9TL01)
  (6S)-5-methyl-5,6,7,8-tetrahydrofolate + L-homocysteine = (6S)-5,6,7,8-tetrahydrofolate + L-methionine [RHEA:11172]

Sub-pathway: O-succinyl-L-homoserine from L-homoserine
Step 1 of 1: homoserine O-succinyltransferase (EC 2.3.1.46). Genes: metXS (G3A44_07625, A0A7C9TJH7)
  L-homoserine + succinyl-CoA = O-succinyl-L-homoserine + CoA [RHEA:22008]

Not placed at a step:
Other members. Genes: G3A44_05290 (A0A7C9PG49)
